E_coli_KTE31_388739.3_r30_removed (MGXlab/DNNGIOR): Riboflavin metabolism
Organism: Roseobacter sp. SK209-2-6
6 reactions and 6 genes.
The model file names no subsystems; reactions are grouped by the subsystem or pathway that their identifiers have in BiGG, VMH, KEGG or MetaCyc, so a group may be only a fragment of its pathway.

- D-Ribulose5-phosphate → Formate + 3-4-dihydroxy-2-butanone4-phosphate + H+ in the cytosol. D-ribulose 5-phosphate formate-lyase (L-3,4-dihydroxybutan-2-one 4-phosphate-forming) (EC 4.1.99.12), encoded by fig|388739.3.peg.1873.
- 4--1-D-Ribitylamino-5-aminouracil + 3-4-dihydroxy-2-butanone4-phosphate → 6-7-Dimethyl-8--1-D-ribityllumazine + 2 H2O + Phosphate + H+ in the cytosol. 5-amino-6-(D-ribitylamino)uracil butanedionetransferase (EC 2.5.1.78), encoded by fig|388739.3.peg.1872 or fig|388739.3.peg.4100.
- 3 H2O + GTP → 2,5-Diamino-6-(5'-phosphoribosylamino)-4-pyrimidineone + PPi + Formate + 3 H+ in the cytosol. GTP 7,8-8,9-dihydrolase (diphosphate-forming) (EC 3.5.4.25), encoded by fig|388739.3.peg.1826 or fig|388739.3.peg.1873.
- Riboflavin + ATP → FMN + ADP + H+ in the cytosol. ATP:riboflavin 5'-phosphotransferase (EC 2.7.1.26), encoded by fig|388739.3.peg.2971.
- ATP + FMN → PPi + FAD in the cytosol. ATP:FMN adenylyltransferase (EC 2.7.7.2), encoded by fig|388739.3.peg.2971.
- 5-Amino-6--5-phosphoribitylaminouracil + NADP ⇌ NADPH + H+ + 5-Amino-6--5-phosphoribosylaminouracil in the cytosol. 5-amino-6-(5-phosphoribitylamino)uracil:NADP+ 1'-oxidoreductase (EC 1.1.1.193), encoded by fig|388739.3.peg.1880.

Genes: fig|388739.3.peg.1873, fig|388739.3.peg.1826, fig|388739.3.peg.2971, fig|388739.3.peg.1872, fig|388739.3.peg.4100, fig|388739.3.peg.1880